TRNA-queuosine biosynthesis in Niallia nealsonii

Class: tRNA modification. Proteins placed by automatic annotation (unreviewed entries).

Member: tRNA-guanosine(34) preQ1 transglycosylase (EC 2.4.2.29). Genes: tgt (CWS01_06380, A0A2N0Z4K7)
  7-aminomethyl-7-carbaguanine + guanosine(34) in tRNA = 7-aminomethyl-7-carbaguanosine(34) in tRNA + guanine [RHEA:24104]
Member: S-adenosylmethionine:tRNA ribosyltransferase-isomerase (EC 2.4.99.17). Genes: queA (CWS01_06375, A0A2N0Z4J2)
  7-aminomethyl-7-carbaguanosine(34) in tRNA + S-adenosyl-L-methionine = epoxyqueuosine(34) in tRNA + adenine + L-methionine + 2 H(+) [RHEA:32155]
